# Phf11
Organism: Rattus norvegicus (translated from human by orthology)
Identifier: Q5I0E2
Protein name: PHD finger protein 11

Regulation collected from pathway and interaction resources:
- Myc (Myc proto-oncogene protein) inhibits Phf11 [SPIKE; PMID 17093053]
- Signalling regulators without a cited paper, each activates Phf11: A6J6S3 [KEGG]
- A0A0G2JSI8 regulates transcription of Phf11 [HTRIdb; PMID 20610535]
- Foxp3 regulates transcription of Phf11 [HTRIdb; PMID 20554955]
- Pou2f1 induces transcription of Phf11 [ExTRI, NTNU.Curated; PMID 21320718]